One subsystem of AGORA2 Parabacteroides chinchillae DSM 29073, a genome-scale metabolic model of Parabacteroides chinchillae DSM 29073, version 2.01: 23 reactions and 25 genes.
Reactions are grouped by the subsystem they have in other AGORA2 strains.

reaction | equation | compartment | EC | gene rule | PMID
Acetyl Coenzyme A Synthetase | Acetate + ATP + CoA → Acetyl-CoA + AMP + Diphosphate | cytoplasm | 6.2.1.1 | - | -
pyruvate dehydrogenase (dihydrolipoamide) reversible | S-Acetyldihydrolipoamide + CoA ⇌ Acetyl-CoA + dihydrolipoamide | cytoplasm | 2.3.1.12 | C4S38_RS02000 | -
pyruvate dehydrogenase (dihydrolipoamide dehydrogenase) | dihydrolipoamide + NAD+ → H+ + lipoamide + NADH | cytoplasm | 1.8.1.4 | C4S38_RS05265 or C4S38_RS02010 or C4S38_RS00960 | -
Enolase | D-Glycerate 2-phosphate ⇌ H2O + Phosphoenolpyruvate | cytoplasm | 4.2.1.11 | C4S38_RS11550 | -
Pyruvate Kinase | ADP + H+ + Phosphoenolpyruvate → ATP + Pyruvate | cytoplasm | 2.7.1.40 | C4S38_RS12525 | -
Pyruvate,phosphate dikinase. | ATP + phosphate + Pyruvate → AMP + H+ + Phosphoenolpyruvate + Diphosphate | cytoplasm | 2.7.9.1 | C4S38_RS02920 | -
phosphoenolpyruvate synthase | ATP + H2O + Pyruvate → AMP + 2 H+ + Phosphoenolpyruvate + phosphate | cytoplasm | 2.7.9.2 | C4S38_RS14535 | -
aldose 1-epimerase (glucose), reversible | beta D-glucose ⇌ D-glucose | cytoplasm | 5.1.3.3 | C4S38_RS03500 or C4S38_RS05050 or C4S38_RS00190 | -
Hexokinase (D-Glucose:ATP) | ATP + D-glucose → ADP + D-Glucose 6-phosphate + H+ | cytoplasm | 2.7.1.1, 2.7.1.2 | C4S38_RS04460 | -
alpha-D-Glucose 6-phosphate ketol-isomerase | D-Glucose 6-phosphate ⇌ beta-D-glucose 6-phosphate | cytoplasm | 5.3.1.9 | C4S38_RS11290 | -
beta-D-Glucose 6-phosphate ketol-isomerase | beta-D-glucose 6-phosphate ⇌ D-Fructose 6-phosphate | cytoplasm | 5.3.1.9 | C4S38_RS11290 | -
Phosphofructokinase | ATP + D-Fructose 6-phosphate → ADP + D-Fructose 1,6-bisphosphate + H+ | cytoplasm | 2.7.1.11 | C4S38_RS03465 or C4S38_RS05615 | -
Fructose-Bisphosphate Aldolase | D-Fructose 1,6-bisphosphate ⇌ Dihydroxyacetone phosphate + Glyceraldehyde 3-phosphate | cytoplasm | 4.1.2.13 | C4S38_RS13755 or C4S38_RS10815 | -
Triose-Phosphate Isomerase | Dihydroxyacetone phosphate ⇌ Glyceraldehyde 3-phosphate | cytoplasm | 5.3.1.1 | C4S38_RS12185 | -
Glyceraldehyde-3-Phosphate Dehydrogenase | Glyceraldehyde 3-phosphate + NAD+ + phosphate ⇌ 3-Phospho-D-glyceroyl phosphate + H+ + NADH | cytoplasm | 1.2.1.12, 1.2.1.59 | C4S38_RS09340 | -
Phosphoglycerate Kinase | 3-Phospho-D-glycerate + ATP ⇌ 3-Phospho-D-glyceroyl phosphate + ADP | cytoplasm | 2.7.2.3 | C4S38_RS02640 | -
Fructose-Bisphosphatase | D-Fructose 1,6-bisphosphate + H2O → D-Fructose 6-phosphate + phosphate | cytoplasm | 3.1.3.11 | C4S38_RS04130 | -
Glucose-6-Phosphate Isomerase | D-Glucose 6-phosphate ⇌ D-Fructose 6-phosphate | cytoplasm | 5.3.1.9 | C4S38_RS11290 | -
phosphoglucomutase | beta D-Glucose 1-phosphate ⇌ beta-D-glucose 6-phosphate | cytoplasm | 5.4.2.2 | C4S38_RS11280 | -
Phosphoglucomutase | D-Glucose 1-phosphate ⇌ D-Glucose 6-phosphate | cytoplasm | 5.4.2.2, 5.4.2.5, 5.4.2.8 | C4S38_RS13000 | -
ATPD-glucose 6-phosphotransferase | ATP + beta D-glucose → ADP + beta-D-glucose 6-phosphate + H+ | cytoplasm | 2.7.1.1 | C4S38_RS04460 | -
Phosphofructokinase | ATP + D-Tagatose 6-phosphate → ADP + H+ + D-Tagatose 1,6-biphosphate | cytoplasm | 2.7.1.11 | C4S38_RS03465 or C4S38_RS05615 | -
Phosphoglycerate Mutase | D-Glycerate 2-phosphate ⇌ 3-Phospho-D-glycerate | cytoplasm | 5.4.2.1, 5.4.2.11, 5.4.2.12 | C4S38_RS10740 or C4S38_RS09005 | -

Subsystem: Glycolysis/gluconeogenesis